Pathway: Sulfur relay system - Aureibaculum algae
KEGG pathway fbe04122
Organism: Aureibaculum algae (Prokaryotes > Bacteria > Bacteroidota > Aureibaculum)
Genes are placed on KEGG's reference pathway by orthology. The organism may not use every step.
Class: Genetic Information Processing > Folding, sorting and degradation

Ubiquitin and ubiquitin-like proteins (Ubls) are signalling messengers that control many cellular functions, such as cell proliferation, apoptosis, and DNA repair. It is suggested that Ub-protein modification evolved from prokaryotic sulfurtransfer systems. Molybdenum cofactor (Moco) and thiamin are sulfur-containing cofactors whose biosynthesis includes a key sulfur transfer step that uses unique sulfur carrier proteins, MoaD and ThiS. Ubiquitin, MoaD, and ThiS are all structurally related proteins whose C-termini are activated through adenylation by homologous E1-like enzymes. s2T biosynthesis may share similar chemistry with Moco and thiamin synthesis. In Saccharomyces cerevisiae, Urm1 and Uba4 function as part of a ubl protein conjugation system, though they have sequence homology to bacterial sulfur-transfer enzymes and the ability to function in sulfur transfer.

Interactions and regulation (reference wiring, genes placed by orthology):
* Key: -> activation, -| inhibition, => induced expression, =| repressed expression, --- binding, -+- dissociation, ..> indirect effect, -/- lost interaction, ... state change.
* FF125_08625 [iscS] -> FF125_14155 [TST]
* moaD --- FF125_00730 [moeZR]
* moaD -> FF125_00745 [MOCS2B]
* FF125_08625 [iscS] -> FF125_00730 [moeZR]

Genes:
* FF125_08625: cysteine desulfurase [K04487; EC 2.8.1.7]
* FF125_14155: sulfurtransferase [K01011; EC 2.8.1.1, 2.8.1.2]
* mnmA (FF125_07435): tRNA 2-thiouridine(34) synthase MnmA [K00566; EC 2.8.1.13]
* FF125_00745: molybdenum cofactor biosynthesis protein MoaE [K03635; EC 2.8.1.12]
* moaA (FF125_00705): GTP 3',8-cyclase MoaA [K03639; EC 4.1.99.22]
* moaD (FF125_00760): molybdopterin converting factor subunit 1 [K03636]
* FF125_00730: HesA/MoeB/ThiF family protein [K21147; EC 2.7.7.80, 2.7.7.-, 2.8.1.11, 2.8.1.-]
* moaC (FF125_00715): cyclic pyranopterin monophosphate synthase MoaC [K03637; EC 4.6.1.17]
